One subsystem of EMBL GEMs Corynebacterium sphenisci DSM 44792, a genome-scale metabolic model of Corynebacterium sphenisci DSM 44792: 8 reactions and 12 genes.
The model file names no subsystems; reactions are grouped by the subsystem or pathway that their identifiers have in BiGG, VMH, KEGG or MetaCyc, so a group may be only a fragment of its pathway.

1. Alanyl aminopeptidase (cys-gly), EC 3.4.13.18
   Cys-Gly + H2O -> L-Cysteine + Glycine  (cytosol)
   Genes: WP_075691458.1 or WP_075692297.1

2. Cysteine Desulfhydrase, EC 4.4.1.8
   L-Cysteine + H2O -> Hydrogen sulfide + Ammonium + Pyruvate  (cytosol)
   Genes: WP_075692044.1

3. Cysteine synthase, EC 2.5.1.65
   O-Acetyl-L-serine + Hydrogen sulfide -> Acetate + L-Cysteine + H+  (cytosol)
   Genes: WP_075692864.1

4. Sulfate adenyltransferase, EC 2.7.7.4
   ATP + GTP + H2O + Sulfate -> Adenosine 5'-phosphosulfate + GDP + Phosphate + Diphosphate  (cytosol)
   Genes: WP_075691167.1 or (WP_075693202.1 and WP_084210390.1)

5. Adenylyl-sulfate kinase, EC 2.7.1.25
   Adenosine 5'-phosphosulfate + ATP -> ADP + H+ + 3'-Phosphoadenylyl sulfate  (cytosol)
   Genes: WP_075693146.1 or (WP_075693202.1 and WP_084210390.1)

6. Phosphoadenylyl-sulfate reductase (thioredoxin), EC 1.8.4.8
   3'-Phosphoadenylyl sulfate + Reduced thioredoxin -> 2 H+ + Adenosine 3',5'-bisphosphate + Sulfite + Oxidized thioredoxin  (cytosol)
   Genes: WP_075693204.1 or WP_075693476.1

7. 3',5'-bisphosphate nucleotidase, EC 3.1.3.7
   H2O + Adenosine 3',5'-bisphosphate -> AMP + Phosphate  (cytosol)
   Genes: WP_075691343.1

8. Serine O-acetyltransferase, EC 2.3.1.30
   Acetyl-CoA + L-Serine <-> O-Acetyl-L-serine + Coenzyme A  (cytosol)
   Genes: WP_075692866.1

Genes: WP_075693146.1, WP_075693202.1, WP_084210390.1, WP_075691458.1, WP_075692297.1, WP_075691343.1, WP_075692044.1, WP_075692864.1, WP_075693204.1, WP_075693476.1, WP_075691167.1, WP_075692866.1

Subsystem: Cysteine Metabolism